Organism: Triticum dicoccoides
Source: MapMan bin assignment (PLAZA 5.0)

Genes assigned to this bin (8):
- TRIDC5AG076160
- LOC119292248 (protein NRT1/ PTR FAMILY 6.3-like)
- TRIDC7BG033230
- TRIDC1AG031790
- LOC119292214 (protein NRT1/ PTR FAMILY 6.3-like)
- TRIDC1AG031800
- TRIDC1BG037210
- TRIDC7AG042110

MapMan bin: Nutrient uptake > nitrogen assimilation > nitrate uptake system > nitrate transceptor (NRT1.1)
Identifier: 25.1.2.1
Parent bin: Nutrient uptake > nitrogen assimilation > nitrate uptake system
